One subsystem of EMBL GEMs Acinetobacter celticus ANC 4603, a genome-scale metabolic model of Acinetobacter celticus ANC 4603: 121 reactions and 40 genes.
The model file names no subsystems; reactions are grouped by the subsystem or pathway that their identifiers have in BiGG, VMH, KEGG or MetaCyc, so a group may be only a fragment of its pathway.

reaction | equation | compartment | EC | gene rule | PMID
3-oxoacyl-[acyl-carrier-protein] reductase (n-C4:0) | Acetoacetyl-ACP + H+ + NADPH <-> (3R)-3-Hydroxyacyl-[acyl-carrier protein] + NADP+ | cytosol | 1.1.1.100 | WP_068886222.1 or WP_068887755.1 or WP_068888709.1 or WP_068889637.1 | -
3-hydroxyacyl-[acyl-carrier-protein] dehydratase (n-C4:0) | (3R)-3-Hydroxyacyl-[acyl-carrier protein] -> But-2-enoyl-[acyl-carrier protein] + H2O | cytosol | 4.2.1.58 | WP_068888094.1 | -
Enoyl-[acyl-carrier-protein] reductase (NADH) (n-C4:0) | But-2-enoyl-[acyl-carrier protein] + H+ + NADH -> Butyryl-ACP (n-C4:0ACP) + NAD+ | cytosol | 2.3.1.- | WP_068885456.1 or WP_068888303.1 | -
3-oxoacyl-[acyl-carrier-protein] synthase (n-C6:0) | Butyryl-ACP (n-C4:0ACP) + H+ + Malonyl-[acyl-carrier protein] -> 3-Oxohexanoyl-[acyl-carrier protein] + Acyl carrier protein + CO2 | cytosol | 2.3.1.86 | WP_068888518.1 or WP_068888835.1 or WP_068888841.1 or WP_068889619.1 | -
3-oxoacyl-[acyl-carrier-protein] reductase (n-C6:0) | 3-Oxohexanoyl-[acyl-carrier protein] + H+ + NADPH <-> (R)-3-Hydroxyhexanoyl-[acyl-carrier protein] + NADP+ | cytosol | 2.3.1.86 | WP_068886222.1 or WP_068887755.1 or WP_068888709.1 or WP_068889637.1 | -
3-hydroxyacyl-[acyl-carrier-protein] dehydratase (n-C6:0) | (R)-3-Hydroxyhexanoyl-[acyl-carrier protein] -> H2O + Trans-Hex-2-enoyl-[acyl-carrier protein] | cytosol | 4.2.1.59 | WP_068888094.1 | -
Enoyl-[acyl-carrier-protein] reductase (NADH) (n-C6:0) | H+ + NADH + Trans-Hex-2-enoyl-[acyl-carrier protein] -> Hexanoyl-ACP (n-C6:0ACP) + NAD+ | cytosol | 2.3.1.- | WP_068885456.1 or WP_068888303.1 | -
3-oxoacyl-[acyl-carrier-protein] synthase (n-C8:0) | H+ + Hexanoyl-ACP (n-C6:0ACP) + Malonyl-[acyl-carrier protein] -> 3-Oxooctanoyl-[acyl-carrier protein] + Acyl carrier protein + CO2 | cytosol | 2.3.1.86 | WP_068888518.1 or WP_068888835.1 or WP_068888841.1 or WP_068889619.1 | -
3-oxoacyl-[acyl-carrier-protein] reductase (n-C8:0) | 3-Oxooctanoyl-[acyl-carrier protein] + H+ + NADPH <-> (R)-3-Hydroxyoctanoyl-[acyl-carrier protein] + NADP+ | cytosol | 2.3.1.86 | WP_068886222.1 or WP_068887755.1 or WP_068888709.1 or WP_068889637.1 | -
3-hydroxyacyl-[acyl-carrier-protein] dehydratase (n-C8:0) | (R)-3-Hydroxyoctanoyl-[acyl-carrier protein] -> H2O + Trans-Oct-2-enoyl-[acyl-carrier protein] | cytosol | 4.2.1.59 | WP_068888094.1 | -
Enoyl-[acyl-carrier-protein] reductase (NADH) (n-C8:0) | H+ + NADH + Trans-Oct-2-enoyl-[acyl-carrier protein] -> NAD+ + Octanoyl-ACP (n-C8:0ACP) | cytosol | 2.3.1.- | WP_068885456.1 or WP_068888303.1 | -
3-oxoacyl-[acyl-carrier-protein] synthase (n-C10:0) | H+ + Malonyl-[acyl-carrier protein] + Octanoyl-ACP (n-C8:0ACP) -> 3-Oxodecanoyl-[acyl-carrier protein] + Acyl carrier protein + CO2 | cytosol | 2.3.1.86 | WP_068888518.1 or WP_068888835.1 or WP_068888841.1 or WP_068889619.1 | -
3-oxoacyl-[acyl-carrier-protein] reductase (n-C10:0) | 3-Oxodecanoyl-[acyl-carrier protein] + H+ + NADPH <-> (R)-3-Hydroxydecanoyl-[acyl-carrier protein] + NADP+ | cytosol | 2.3.1.86 | WP_068886222.1 or WP_068887755.1 or WP_068888709.1 or WP_068889637.1 | -
3-hydroxyacyl-[acyl-carrier-protein] dehydratase (n-C10:0) | (R)-3-Hydroxydecanoyl-[acyl-carrier protein] -> H2O + Trans-Dec-2-enoyl-[acyl-carrier protein] | cytosol | 4.2.1.59 | WP_068888094.1 | -
Enoyl-[acyl-carrier-protein] reductase (NADH) (n-C10:0) | H+ + NADH + Trans-Dec-2-enoyl-[acyl-carrier protein] -> Decanoyl-ACP (n-C10:0ACP) + NAD+ | cytosol | 2.3.1.- | WP_068885456.1 or WP_068888303.1 | -
3-oxoacyl-[acyl-carrier-protein] synthase (n-C12:0) | Decanoyl-ACP (n-C10:0ACP) + H+ + Malonyl-[acyl-carrier protein] -> 3-Oxododecanoyl-[acyl-carrier protein] + Acyl carrier protein + CO2 | cytosol | 2.3.1.86 | WP_068888518.1 or WP_068888835.1 or WP_068888841.1 or WP_068889619.1 | -
3-oxoacyl-[acyl-carrier-protein] reductase (n-C12:0) | 3-Oxododecanoyl-[acyl-carrier protein] + H+ + NADPH <-> (R)-3-Hydroxydodecanoyl-[acyl-carrier protein] + NADP+ | cytosol | 2.3.1.86 | WP_068886222.1 or WP_068887755.1 or WP_068888709.1 or WP_068889637.1 | -
3-hydroxyacyl-[acyl-carrier-protein] dehydratase (n-C12:0) | (R)-3-Hydroxydodecanoyl-[acyl-carrier protein] -> H2O + Trans-Dodec-2-enoyl-[acyl-carrier protein] | cytosol | 4.2.1.59 | WP_068888094.1 | -
Enoyl-[acyl-carrier-protein] reductase (NADH) (n-C12:0) | H+ + NADH + Trans-Dodec-2-enoyl-[acyl-carrier protein] -> Dodecanoyl-ACP (n-C12:0ACP) + NAD+ | cytosol | 2.3.1.- | WP_068885456.1 or WP_068888303.1 | -
3-oxoacyl-[acyl-carrier-protein] synthase (n-C14:0) | Dodecanoyl-ACP (n-C12:0ACP) + H+ + Malonyl-[acyl-carrier protein] -> 3-Oxotetradecanoyl-[acyl-carrier protein] + Acyl carrier protein + CO2 | cytosol | 2.3.1.86 | WP_068888518.1 or WP_068888835.1 or WP_068888841.1 or WP_068889619.1 | -
3-oxoacyl-[acyl-carrier-protein] reductase (n-C14:0) | 3-Oxotetradecanoyl-[acyl-carrier protein] + H+ + NADPH <-> (R)-3-Hydroxytetradecanoyl-[acyl-carrier protein] + NADP+ | cytosol | 2.3.1.86 | WP_068886222.1 or WP_068887755.1 or WP_068888709.1 or WP_068889637.1 | -
3-hydroxyacyl-[acyl-carrier-protein] dehydratase (n-C14:0) | (R)-3-Hydroxytetradecanoyl-[acyl-carrier protein] -> H2O + Trans-Tetradec-2-enoyl-[acyl-carrier protein] | cytosol | 4.2.1.59 | WP_068888094.1 | -
Enoyl-[acyl-carrier-protein] reductase (NADH) (n-C14:0) | H+ + NADH + Trans-Tetradec-2-enoyl-[acyl-carrier protein] -> Myristoyl-ACP (n-C14:0ACP) + NAD+ | cytosol | 2.3.1.- | WP_068885456.1 or WP_068888303.1 | -
3-oxoacyl-[acyl-carrier-protein] synthase (n-C16:0) | H+ + Malonyl-[acyl-carrier protein] + Myristoyl-ACP (n-C14:0ACP) -> 3-Oxohexadecanoyl-[acyl-carrier protein] + Acyl carrier protein + CO2 | cytosol | 2.3.1.86 | WP_068888518.1 or WP_068888835.1 or WP_068888841.1 or WP_068889619.1 | -
3-oxoacyl-[acyl-carrier-protein] reductase (n-C16:0) | 3-Oxohexadecanoyl-[acyl-carrier protein] + H+ + NADPH <-> R-3-hydroxypalmitoyl-[acyl-carrier protein] + NADP+ | cytosol | 2.3.1.86 | WP_068886222.1 or WP_068887755.1 or WP_068888709.1 or WP_068889637.1 | -
3-hydroxyacyl-[acyl-carrier-protein] dehydratase (n-C16:0) | R-3-hydroxypalmitoyl-[acyl-carrier protein] -> H2O + Trans-Hexadec-2-enoyl-[acyl-carrier protein] | cytosol | 4.2.1.59 | WP_068888094.1 | -
Enoyl-[acyl-carrier-protein] reductase (NADH) (n-C16:0) | H+ + NADH + Trans-Hexadec-2-enoyl-[acyl-carrier protein] -> NAD+ + Palmitoyl-ACP (n-C16:0ACP) | cytosol | 1.3.1.9 | WP_068885456.1 or WP_068888303.1 | -
3-oxoacyl-[acyl-carrier-protein] synthase (n-C18:0) | H+ + Malonyl-[acyl-carrier protein] + Palmitoyl-ACP (n-C16:0ACP) -> 3-Oxooctadecanoyl-[acyl-carrier protein] + Acyl carrier protein + CO2 | cytosol | 2.3.1.41 | WP_068888518.1 or WP_068888835.1 or WP_068888841.1 or WP_068889619.1 | -
3-oxoacyl-[acyl-carrier-protein] reductase (n-C18:0) | 3-Oxooctadecanoyl-[acyl-carrier protein] + H+ + NADPH <-> (R)-3-Hydroxyoctadecanoyl-[acyl-carrier protein] + NADP+ | cytosol | 1.1.1.100 | WP_068886222.1 or WP_068887755.1 or WP_068888709.1 or WP_068889637.1 | -
3-hydroxyacyl-[acyl-carrier-protein] dehydratase (n-C18:0) | (R)-3-Hydroxyoctadecanoyl-[acyl-carrier protein] -> H2O + Trans-octadec-2-enoyl-[acyl-carrier protein] | cytosol | 4.2.1.61 | WP_068888094.1 | -
Enoyl-[acyl-carrier-protein] reductase (NADH) (n-C18:0) | H+ + NADH + Trans-octadec-2-enoyl-[acyl-carrier protein] -> NAD+ + Octadecanoyl-ACP (n-C18:0ACP) | cytosol | 1.3.1.9 | WP_068885456.1 or WP_068888303.1 | -
Enoyl-[acyl-carrier-protein] reductase (NADPH) (n-C18:0) | H+ + NADPH + Trans-octadec-2-enoyl-[acyl-carrier protein] -> NADP+ + Octadecanoyl-ACP (n-C18:0ACP) | cytosol | 1.3.1.10 | WP_068885456.1 | -
Acyl-[acyl-carrier-protein] synthetase (n-C14:0) | Acyl carrier protein + ATP + Tetradecanoate (n-C14:0) -> AMP + Myristoyl-ACP (n-C14:0ACP) + Diphosphate | cytosol | 6.2.1.20 | WP_068886920.1 | -
Acyl-[acyl-carrier-protein] synthetase  (n-C14:1) | Acyl carrier protein + ATP + Tetradecenoate (n-C14:1) -> AMP + Diphosphate + Cis-tetradec-7-enoyl-[acyl-carrier protein] (n-C14:1) | cytosol | 6.2.1.20 | WP_068886920.1 | -
3-oxoacyl-[acyl-carrier-protein] synthase (n-C16:1) | H+ + Malonyl-[acyl-carrier protein] + Cis-tetradec-7-enoyl-[acyl-carrier protein] (n-C14:1) -> 3-oxo-cis-palm-9-eoyl-[acyl-carrier protein] + Acyl carrier protein + CO2 | cytosol | 2.3.1.41 | WP_068888518.1 or WP_068888835.1 or WP_068888841.1 or WP_068889619.1 | -
3-oxoacyl-[acyl-carrier-protein] reductase (n-C16:1) | 3-oxo-cis-palm-9-eoyl-[acyl-carrier protein] + H+ + NADPH -> (R)-3-hydroxy-cis-palm-9-eoyl-[acyl-carrier protein] + NADP+ | cytosol | 1.1.1.100 | WP_068886222.1 or WP_068887755.1 or WP_068888709.1 or WP_068889637.1 | -
3-hydroxyacyl-[acyl-carrier-protein] dehydratase (n-C16:1) | (R)-3-hydroxy-cis-palm-9-eoyl-[acyl-carrier protein] -> H2O + Trans-3-cis-9-palmitoleoyl-[acyl-carrier protein] | cytosol | 4.2.1.61 | WP_068888094.1 | -
Enoyl-[acyl-carrier-protein] reductase (NADH) (n-C16:1) | H+ + NADH + Trans-3-cis-9-palmitoleoyl-[acyl-carrier protein] -> Cis-hexadec-9-enoyl-[acyl-carrier protein] (n-C16:1) + NAD+ | cytosol | 1.3.1.9 | WP_068885456.1 or WP_068888303.1 | -
3-oxoacyl-[acyl-carrier-protein] synthase (n-C18:1) | H+ + Cis-hexadec-9-enoyl-[acyl-carrier protein] (n-C16:1) + Malonyl-[acyl-carrier protein] -> 3-oxo-cis-vacc-11-enoyl-[acyl-carrier protein] + Acyl carrier protein + CO2 | cytosol | 2.3.1.179 | WP_068888518.1 or WP_068888835.1 or WP_068888841.1 or WP_068889619.1 | -
3-oxoacyl-[acyl-carrier-protein] reductase (n-C18:1) | 3-oxo-cis-vacc-11-enoyl-[acyl-carrier protein] + H+ + NADPH -> (R)-3-hydroxy-cis-vacc-11-enoyl-[acyl-carrier protein] + NADP+ | cytosol | 1.1.1.100 | WP_068886222.1 or WP_068887755.1 or WP_068888709.1 or WP_068889637.1 | -
3-hydroxyacyl-[acyl-carrier-protein] dehydratase (n-C18:1) | (R)-3-hydroxy-cis-vacc-11-enoyl-[acyl-carrier protein] -> H2O + Trans-3-cis-11-vacceoyl-[acyl-carrier protein] | cytosol | 4.2.1.61 | WP_068888094.1 | -
Enoyl-[acyl-carrier-protein] reductase (NADH) (n-C18:1) | H+ + NADH + Trans-3-cis-11-vacceoyl-[acyl-carrier protein] -> NAD+ + Cis-octadec-11-enoyl-[acyl-carrier protein] (n-C18:1) | cytosol | 1.3.1.9 | WP_068885456.1 or WP_068888303.1 | -
Enoyl-[acyl-carrier-protein] reductase (NADPH) (n-C18:1) | H+ + NADPH + Trans-3-cis-11-vacceoyl-[acyl-carrier protein] -> NADP+ + Cis-octadec-11-enoyl-[acyl-carrier protein] (n-C18:1) | cytosol | 1.3.1.10 | WP_068885456.1 | -
Acyl-[acyl-carrier-protein] synthetase  (n-C16:0) | Acyl carrier protein + ATP + Hexadecanoate (n-C16:0) -> AMP + Palmitoyl-ACP (n-C16:0ACP) + Diphosphate | cytosol | 6.2.1.20 | WP_068886920.1 | -
Acyl-[acyl-carrier-protein] synthetase  (n-C16:1) | Acyl carrier protein + ATP + Hexadecenoate (n-C16:1) -> AMP + Cis-hexadec-9-enoyl-[acyl-carrier protein] (n-C16:1) + Diphosphate | cytosol | - | WP_068886920.1 | -
Acyl-[acyl-carrier-protein] synthetase  (n-C18:1) | Acyl carrier protein + ATP + Octadecenoate (n-C18:1) -> AMP + Cis-octadec-11-enoyl-[acyl-carrier protein] (n-C18:1) + Diphosphate | cytosol | - | WP_068886920.1 | -
Acyl-[acyl-carrier-protein] synthetase  (n-C18:0) | Acyl carrier protein + ATP + Octadecanoate (n-C18:0) -> AMP + Octadecanoyl-ACP (n-C18:0ACP) + Diphosphate | cytosol | 6.2.1.20 | WP_068886920.1 | -
Acyl-[acyl-carrier-protein] synthetase  (n-C12:0) | Acyl carrier protein + ATP + Dodecanoate (n-C12:0) -> AMP + Dodecanoyl-ACP (n-C12:0ACP) + Diphosphate | cytosol | 6.2.1. | WP_068886920.1 | -
Acyl-[acyl-carrier-protein] synthetase  (n-C10:0) | Acyl carrier protein + ATP + Decanoate (n-C10:0) -> AMP + Decanoyl-ACP (n-C10:0ACP) + Diphosphate | cytosol | 6.2.1.20 | WP_068886920.1 | -
Acyl-[acyl-carrier-protein] synthetase  (n-C8:0) | Acyl carrier protein + ATP + Octanoate (n-C8:0) -> AMP + Octanoyl-ACP (n-C8:0ACP) + Diphosphate | cytosol | 6.2.1. | WP_068886920.1 | -
Enoyl-[acyl-carrier-protein] reductase (NADPH) (n-C16:1) | H+ + NADPH + Trans-3-cis-9-palmitoleoyl-[acyl-carrier protein] -> Cis-hexadec-9-enoyl-[acyl-carrier protein] (n-C16:1) + NADP+ | cytosol | 1.3.1.10 | WP_068885456.1 | -
Enoyl-[acyl-carrier-protein] reductase (NADPH) (n-C16:0) | H+ + NADPH + Trans-Hexadec-2-enoyl-[acyl-carrier protein] -> NADP+ + Palmitoyl-ACP (n-C16:0ACP) | cytosol | 1.3.1.10 | WP_068885456.1 | -
Enoyl-[acyl-carrier-protein] reductase (NADPH) (n-C14:0) | H+ + NADPH + Trans-Tetradec-2-enoyl-[acyl-carrier protein] -> Myristoyl-ACP (n-C14:0ACP) + NADP+ | cytosol | 2.3.1.86 | WP_068885456.1 | -
Enoyl-[acyl-carrier-protein] reductase (NADPH) (n-C12:0) | H+ + NADPH + Trans-Dodec-2-enoyl-[acyl-carrier protein] -> Dodecanoyl-ACP (n-C12:0ACP) + NADP+ | cytosol | 2.3.1.86 | WP_068885456.1 | -
Enoyl-[acyl-carrier-protein] reductase (NADPH) (n-C10:0) | H+ + NADPH + Trans-Dec-2-enoyl-[acyl-carrier protein] -> Decanoyl-ACP (n-C10:0ACP) + NADP+ | cytosol | 2.3.1.86 | WP_068885456.1 | -
Trans-2-decenoyl-ACP isomerase | Trans-Dec-2-enoyl-[acyl-carrier protein] <-> Cis-dec-3-enoyl-[acyl-carrier protein] (n-C10:1) | cytosol | - | - | -
3-oxoacyl-[acyl-carrier-protein] synthase (n-C12:1) | Cis-dec-3-enoyl-[acyl-carrier protein] (n-C10:1) + H+ + Malonyl-[acyl-carrier protein] -> 3-oxo-cis-dodec-5-enoyl-[acyl-carrier protein] + Acyl carrier protein + CO2 | cytosol | 2.3.1.41 | WP_068888518.1 or WP_068888835.1 or WP_068888841.1 or WP_068889619.1 | -
3-oxoacyl-[acyl-carrier-protein] reductase (n-C12:1) | 3-oxo-cis-dodec-5-enoyl-[acyl-carrier protein] + H+ + NADPH -> (R)-3-hydroxy-cis-dodec-5-enoyl-[acyl-carrier protein] + NADP+ | cytosol | 1.1.1.100 | WP_068886222.1 or WP_068887755.1 or WP_068888709.1 or WP_068889637.1 | -
3-hydroxyacyl-[acyl-carrier-protein] dehydratase (n-C12:1) | (R)-3-hydroxy-cis-dodec-5-enoyl-[acyl-carrier protein] -> H2O + Trans-3-cis-5-dodecenoyl-[acyl-carrier protein] | cytosol | 4.2.1.61 | WP_068888094.1 | -
Enoyl-[acyl-carrier-protein] reductase (NADH) (n-C12:1) | H+ + NADH + Trans-3-cis-5-dodecenoyl-[acyl-carrier protein] -> Cis-dodec-5-enoyl-[acyl-carrier protein] (n-C12:1) + NAD+ | cytosol | 1.3.1.9 | WP_068885456.1 or WP_068888303.1 | -
3-oxoacyl-[acyl-carrier-protein] synthase (n-C14:1) | Cis-dodec-5-enoyl-[acyl-carrier protein] (n-C12:1) + H+ + Malonyl-[acyl-carrier protein] -> 3-oxo-cis-myristol-7-eoyl-[acyl-carrier protein] + Acyl carrier protein + CO2 | cytosol | 2.3.1.41 | WP_068888518.1 or WP_068888835.1 or WP_068888841.1 or WP_068889619.1 | -
3-oxoacyl-[acyl-carrier-protein] reductase (n-C14:1) | 3-oxo-cis-myristol-7-eoyl-[acyl-carrier protein] + H+ + NADPH -> (R)-3-hydroxy-cis-myristol-7-eoyl-[acyl-carrier protein] + NADP+ | cytosol | 1.1.1.100 | WP_068886222.1 or WP_068887755.1 or WP_068888709.1 or WP_068889637.1 | -
3-hydroxyacyl-[acyl-carrier-protein] dehydratase (n-C14:1) | (R)-3-hydroxy-cis-myristol-7-eoyl-[acyl-carrier protein] -> H2O + Trans-3-cis-7-myristoleoyl-[acyl-carrier protein] | cytosol | 4.2.1.61 | WP_068888094.1 | -
Enoyl-[acyl-carrier-protein] reductase (NADH) (n-C14:1) | H+ + NADH + Trans-3-cis-7-myristoleoyl-[acyl-carrier protein] -> NAD+ + Cis-tetradec-7-enoyl-[acyl-carrier protein] (n-C14:1) | cytosol | 1.3.1.9 | WP_068885456.1 or WP_068888303.1 | -
Enoyl-[acyl-carrier-protein] reductase (NADPH) (n-C14:1) | H+ + NADPH + Trans-3-cis-7-myristoleoyl-[acyl-carrier protein] -> NADP+ + Cis-tetradec-7-enoyl-[acyl-carrier protein] (n-C14:1) | cytosol | 1.3.1.10 | WP_068885456.1 | -
Enoyl-[acyl-carrier-protein] reductase (NADPH) (n-C12:1) | H+ + NADPH + Trans-3-cis-5-dodecenoyl-[acyl-carrier protein] -> Cis-dodec-5-enoyl-[acyl-carrier protein] (n-C12:1) + NADP+ | cytosol | 1.3.1.10 | WP_068885456.1 | -
Enoyl-[acyl-carrier-protein] reductase (NADPH) (n-C8:0) | H+ + NADPH + Trans-Oct-2-enoyl-[acyl-carrier protein] -> NADP+ + Octanoyl-ACP (n-C8:0ACP) | cytosol | 2.3.1.86 | WP_068885456.1 | -
Enoyl-[acyl-carrier-protein] reductase (NADPH) (n-C6:0) | H+ + NADPH + Trans-Hex-2-enoyl-[acyl-carrier protein] -> Hexanoyl-ACP (n-C6:0ACP) + NADP+ | cytosol | 2.3.1.86 | WP_068885456.1 | -
Enoyl-[acyl-carrier-protein] reductase (NADPH) (n-C4:0) | But-2-enoyl-[acyl-carrier protein] + H+ + NADPH -> Butyryl-ACP (n-C4:0ACP) + NADP+ | cytosol | 2.3.1.86 | WP_068885456.1 | -
D-alanine-D-alanine ligase (reversible) | 2 D-Alanine + ATP <-> ADP + D-Alanyl-D-alanine + H+ + Phosphate | cytosol | 6.3.2.4 | WP_068885868.1 | -
UDP-N-acetylmuramoyl-L-alanyl-D-glutamyl-meso-2,6-diaminopimeloyl-D-alanyl-D-alanine synthetase | D-Alanyl-D-alanine + ATP + UDP-N-acetylmuramoyl-L-alanyl-D-gamma-glutamyl-meso-2,6-diaminopimelate -> ADP + H+ + Phosphate + UDP-N-acetylmuramoyl-L-alanyl-D-glutamyl-meso-2,6-diaminopimeloyl-D-alanyl-D-alanine | cytosol | 6.3.2.10 | WP_068889203.1 | -
Phospho-N-acetylmuramoyl-pentapeptide-transferase (meso-2,6-diaminopimelate) | Undecaprenyl phosphate + UDP-N-acetylmuramoyl-L-alanyl-D-glutamyl-meso-2,6-diaminopimeloyl-D-alanyl-D-alanine -> Undecaprenyl-diphospho-N-acetylmuramoyl-L-alanyl-D-glutamyl-meso-2,6-diaminopimeloyl-D-alanyl-D-alanine + UMP | cytosol | 2.7.8.13 | WP_068889201.1 | -
UDP-N-acetylglucosamine-N-acetylmuramyl-(pentapeptide)pyrophosphoryl-undecaprenol N-acetylglucosamine transferase | UDP-N-acetyl-D-glucosamine + Undecaprenyl-diphospho-N-acetylmuramoyl-L-alanyl-D-glutamyl-meso-2,6-diaminopimeloyl-D-alanyl-D-alanine -> H+ + Undecaprenyl-diphospho-N-acetylmuramoyl-(N-acetylglucosamine)-L-ala-D-glu-meso-2,6-diaminopimeloyl-D-ala-D-ala + UDP | cytosol | 2.4.1.227 | WP_068885870.1 | -
Fatty-acid-CoA ligase (decanoate transport via vectoral Co-A coupling) | ATP [cytosol] + CoA [cytosol] + Decanoate (n-C10:0) [periplasm] + H+ [periplasm] -> AMP [cytosol] + Decanoyl-CoA (n-C10:0CoA) [cytosol] + H+ [cytosol] + Diphosphate [cytosol] | several | - | WP_068886395.1 or WP_068887652.1 or WP_068889368.1 or WP_078055424.1 | -
Fatty-acid-CoA thioesterase (decanoate) | Decanoyl-CoA (n-C10:0CoA) + H2O -> CoA + Decanoate (n-C10:0) + H+ | cytosol | 3.1.2.2 | WP_068889880.1 | -
Fatty-acid-CoA ligase (dodecanoate transport via vectoral Co-A coupling) | ATP [cytosol] + CoA [cytosol] + Dodecanoate (n-C12:0) [periplasm] + H+ [periplasm] -> AMP [cytosol] + Dodecanoyl-CoA (n-C12:0CoA) [cytosol] + H+ [cytosol] + Diphosphate [cytosol] | several | - | WP_068886395.1 or WP_068887652.1 or WP_068889368.1 or WP_078055424.1 | -
Fatty-acid-CoA thioesterase (dodecanoate) | Dodecanoyl-CoA (n-C12:0CoA) + H2O -> CoA + Dodecanoate (n-C12:0) + H+ | cytosol | 3.1.2.2 | WP_068889880.1 | -
Fatty-acid-CoA ligase (tetradecanoate transport via vectoral Co-A coupling) | ATP [cytosol] + CoA [cytosol] + H+ [periplasm] + Tetradecanoate (n-C14:0) [periplasm] -> AMP [cytosol] + H+ [cytosol] + Diphosphate [cytosol] + Tetradecanoyl-CoA (n-C14:0CoA) [cytosol] | several | - | WP_068886395.1 or WP_068887652.1 or WP_068889368.1 or WP_078055424.1 | -
Fatty-acid-CoA thioesterase (tetradecanoate) | H2O + Tetradecanoyl-CoA (n-C14:0CoA) -> CoA + H+ + Tetradecanoate (n-C14:0) | cytosol | 3.1.2.2 | WP_068886608.1 or WP_068889880.1 | -
Fatty-acid-CoA ligase (tetradecenoate transport via vectoral Co-A coupling) | ATP [cytosol] + CoA [cytosol] + H+ [periplasm] + Tetradecenoate (n-C14:1) [periplasm] -> AMP [cytosol] + H+ [cytosol] + Diphosphate [cytosol] + Tetradecenoyl-CoA (n-C14:1CoA) [cytosol] | several | - | WP_068886395.1 or WP_068889368.1 or WP_078055424.1 | -
Fatty-acid-CoA thioesterase (tetradecenoate) | H2O + Tetradecenoyl-CoA (n-C14:1CoA) -> CoA + H+ + Tetradecenoate (n-C14:1) | cytosol | - | WP_068889880.1 | -
Fatty-acid-CoA ligase (hexadecanoate transport via vectoral Co-A coupling) | ATP [cytosol] + CoA [cytosol] + H+ [periplasm] + Hexadecanoate (n-C16:0) [periplasm] -> AMP [cytosol] + H+ [cytosol] + Palmitoyl-CoA (n-C16:0CoA) [cytosol] + Diphosphate [cytosol] | several | - | WP_068886395.1 or WP_068887652.1 or WP_068889368.1 or WP_078055424.1 | -
Fatty-acid-CoA thioesterase (hexadecanoate) | H2O + Palmitoyl-CoA (n-C16:0CoA) -> CoA + H+ + Hexadecanoate (n-C16:0) | cytosol | 3.1.2.22 | WP_068886608.1 or WP_068889880.1 | -
Fatty-acid-CoA ligase (hexadecenoate transport via vectoral Co-A coupling) | ATP [cytosol] + CoA [cytosol] + H+ [periplasm] + Hexadecenoate (n-C16:1) [periplasm] -> AMP [cytosol] + H+ [cytosol] + Hexadecenoyl-CoA (n-C16:1CoA) [cytosol] + Diphosphate [cytosol] | several | - | WP_068886395.1 or WP_068889368.1 or WP_078055424.1 | -
Fatty-acid-CoA thioesterase (hexadecenoate) | H2O + Hexadecenoyl-CoA (n-C16:1CoA) -> CoA + H+ + Hexadecenoate (n-C16:1) | cytosol | - | WP_068886608.1 or WP_068889880.1 | -
Fatty-acid-CoA ligase (octadecanoate transport via vectoral Co-A coupling) | ATP [cytosol] + CoA [cytosol] + H+ [periplasm] + Octadecanoate (n-C18:0) [periplasm] -> AMP [cytosol] + H+ [cytosol] + Diphosphate [cytosol] + Stearoyl-CoA (n-C18:0CoA) [cytosol] | several | - | WP_068886395.1 or WP_068889368.1 or WP_078055424.1 | -
Fatty-acid-CoA thioesterase (octadecanoate) | H2O + Stearoyl-CoA (n-C18:0CoA) -> CoA + H+ + Octadecanoate (n-C18:0) | cytosol | 3.1.2.2 | WP_068889880.1 | -
Fatty-acid-CoA ligase (octadecenoate transport via vectoral Co-A coupling) | ATP [cytosol] + CoA [cytosol] + H+ [periplasm] + Octadecenoate (n-C18:1) [periplasm] -> AMP [cytosol] + H+ [cytosol] + Octadecenoyl-CoA (n-C18:1CoA) [cytosol] + Diphosphate [cytosol] | several | - | WP_068886395.1 or WP_068889368.1 or WP_078055424.1 | -
Fatty-acid-CoA thioesterase (octadecenoate) | H2O + Octadecenoyl-CoA (n-C18:1CoA) -> CoA + H+ + Octadecenoate (n-C18:1) | cytosol | - | WP_068889880.1 | -
Fatty-acid-CoA ligase (hexanoate transport via vectoral Co-A coupling) | ATP [cytosol] + CoA [cytosol] + H+ [periplasm] + Hexanoate (n-C6:0) [periplasm] -> AMP [cytosol] + H+ [cytosol] + Hexanoyl-CoA (n-C6:0CoA) [cytosol] + Diphosphate [cytosol] | several | - | WP_068886395.1 or WP_068887652.1 or WP_068889368.1 or WP_078055424.1 | -
Fatty-acid-CoA thioesterase (hexanoate) | H2O + Hexanoyl-CoA (n-C6:0CoA) -> CoA + H+ + Hexanoate (n-C6:0) | cytosol | - | WP_068889880.1 | -
Fatty-acid-CoA ligase (octanoate transport via vectoral Co-A coupling) | ATP [cytosol] + CoA [cytosol] + H+ [periplasm] + Octanoate (n-C8:0) [periplasm] -> AMP [cytosol] + H+ [cytosol] + Octanoyl-CoA (n-C8:0CoA) [cytosol] + Diphosphate [cytosol] | several | - | WP_068886395.1 or WP_068887652.1 or WP_068889368.1 or WP_078055424.1 | -
Fatty-acid-CoA thioesterase (octanoate) | H2O + Octanoyl-CoA (n-C8:0CoA) -> CoA + H+ + Octanoate (n-C8:0) | cytosol | - | WP_068889880.1 | -
Glucosamine-1-phosphate N-acetyltransferase | Acetyl-CoA + D-Glucosamine 1-phosphate -> N-Acetyl-D-glucosamine 1-phosphate + CoA + H+ | cytosol | 2.3.1.157 | WP_068885724.1 | -
UDP-N-acetylglucosamine diphosphorylase | N-Acetyl-D-glucosamine 1-phosphate + H+ + UTP -> Diphosphate + UDP-N-acetyl-D-glucosamine | cytosol | 2.7.7.23 | WP_068885724.1 | -
UDP-N-acetylglucosamine 1-carboxyvinyltransferase | Phosphoenolpyruvate + UDP-N-acetyl-D-glucosamine -> Phosphate + UDP-N-acetyl-3-O-(1-carboxyvinyl)-D-glucosamine | cytosol | 2.5.1.7 | WP_068889744.1 | -
UDP-N-acetylenolpyruvoylglucosamine reductase | H+ + NADPH + UDP-N-acetyl-3-O-(1-carboxyvinyl)-D-glucosamine -> NADP+ + UDP-N-acetylmuramate | cytosol | 1.3.1.98 | WP_068888366.1 | -
UDP-N-acetylmuramoyl-L-alanine synthetase | L-Alanine + ATP + UDP-N-acetylmuramate -> ADP + H+ + Phosphate + UDP-N-acetylmuramoyl-L-alanine | cytosol | 6.3.2.8 | WP_068885869.1 | -
UDP-N-acetylmuramoyl-L-alanyl-D-glutamate synthetase | ATP + D-Glutamate + UDP-N-acetylmuramoyl-L-alanine -> ADP + H+ + Phosphate + UDP-N-acetylmuramoyl-L-alanyl-D-glutamate | cytosol | 6.3.2.9 | WP_068889300.1 | -
UDP-N-acetylmuramoyl-L-alanyl-D-glutamyl-meso-2,6-diaminopimelate synthetase | Meso-2,6-Diaminoheptanedioate + ATP + UDP-N-acetylmuramoyl-L-alanyl-D-glutamate -> ADP + H+ + Phosphate + UDP-N-acetylmuramoyl-L-alanyl-D-gamma-glutamyl-meso-2,6-diaminopimelate | cytosol | 6.3.2.13 | WP_068889205.1 | -
Alpha-D-glucose cytidylyltransferase | CTP + D-Glucose 1-phosphate + H+ <-> Diphosphate + CDP-glucose | cytosol | 2.7.7.33 | - | -
CDP glucose 4 6 dehydratase | CDP-glucose -> H2O + CDP-4-dehydro-6-deoxy-D-glucose | cytosol | 4.2.1.45 | - | -
CDP 4 dehydro 6 deoxyglucose reductase | H+ + NADH + CDP-4-dehydro-6-deoxy-D-glucose -> H2O + NAD+ + CDP-4-dehydro-3-6-dideoxy-D-glucose | cytosol | - | - | -
CDP abequose synthase | H+ + NADH + CDP-4-dehydro-3-6-dideoxy-D-glucose -> NAD+ + CDP-abequose | cytosol | - | - | -
Abequosyl transferase | CDP-abequose + Undecaprenyl diphosphate galactose-rhamnose-mannose -> CDP + H+ + Undecaprenyl diphosphate galactose-rhamnose-mannose-abequose | cytosol | - | - | -
O-antigen Acetyl-Transferase | Acetyl-CoA + Undecaprenyl diphosphate galactose-rhamnose-mannose-abequose -> CoA + Undecaprenyl diphosphate galactose-rhamnose-mannose-abequose-acetyl | cytosol | - | - | -
Glucose-1-phosphate thymidylyltransferase | DTTP + D-Glucose 1-phosphate + H+ -> DTDPglucose + Diphosphate | cytosol | 2.7.7.24 | WP_068885740.1 | -
DTDPglucose 4,6-dehydratase | DTDPglucose -> DTDP-4-dehydro-6-deoxy-D-glucose + H2O | cytosol | 4.2.1.46 | WP_068885741.1 | -
DTDP-4-dehydrorhamnose 3,5-epimerase | DTDP-4-dehydro-6-deoxy-D-glucose -> DTDP-4-dehydro-6-deoxy-L-mannose | cytosol | 5.1.3.13 | - | -
DTDP-4-dehydrorhamnose reductase | DTDP-4-dehydro-6-deoxy-L-mannose + H+ + NADPH -> DTDP-L-rhamnose + NADP+ | cytosol | 1.1.1.133 | - | -
Rhamnosyl transferase | DTDP-L-rhamnose + Undecaprenyl diphosphate galactose -> DTDP + H+ + Undecaprenyl diphosphate galactose-rhamnose | cytosol | - | - | -
Mannosyl transferase | GDP-D-mannose + Undecaprenyl diphosphate galactose-rhamnose -> GDP + H+ + Undecaprenyl diphosphate galactose-rhamnose-mannose | cytosol | - | - | -
UTP-glucose-1-phosphate uridylyltransferase (irreversible) | D-Glucose 1-phosphate + H+ + UTP -> Diphosphate + UDPglucose | cytosol | 2.7.7.9 | WP_068885732.1 | -
UDPglucose 6-dehydrogenase | H2O + 2 NAD+ + UDPglucose -> 3 H+ + 2 NADH + UDP-D-glucuronate | cytosol | 1.1.1.22 | WP_068885731.1 or WP_068889163.1 | -
Glutamine-fructose-6-phosphate transaminase | D-Fructose 6-phosphate + L-Glutamine -> D-Glucosamine 6-phosphate + L-Glutamate | cytosol | 2.6.1.16 | WP_068885725.1 | -
Phosphoglucosamine mutase | D-Glucosamine 1-phosphate <-> D-Glucosamine 6-phosphate | cytosol | 5.4.2.10 | WP_068885856.1 | -
Glutamate racemase | D-Glutamate <-> L-Glutamate | cytosol | 5.1.1.3 | WP_068885574.1 | -
Mannose-1-phosphate guanylyltransferase (GDP) | GDP + H+ + D-Mannose 1-phosphate -> GDP-D-mannose + Phosphate | cytosol | 2.7.7.22 | WP_068888487.1 | -
Myo-inositol 1-phosphatase | H2O + 1D-myo-Inositol 1-phosphate -> Myo-Inositol + Phosphate | cytosol | 3.1.3.25 | WP_068889040.1 | -
Undecaprenyl-diphosphatase | H2O + Undecaprenyl diphosphate -> H+ + Phosphate + Undecaprenyl phosphate | cytosol | - | WP_068886310.1 or WP_068886363.1 | -
Undecaprenol-phosphate galactosephosphotransferase | 2 H+ + Undecaprenyl phosphate + UDPgalactose -> UMP + Undecaprenyl diphosphate galactose | cytosol | - | - | -

Genes: WP_068888094.1, WP_068886222.1, WP_068887755.1, WP_068888709.1, WP_068889637.1, WP_068888518.1, WP_068888835.1, WP_068888841.1, WP_068889619.1, WP_068886920.1, WP_068885868.1, WP_068885456.1, WP_068888303.1, WP_068889880.1, WP_068886608.1, WP_068886395.1, WP_068887652.1, WP_068889368.1, WP_078055424.1, WP_068885724.1, WP_068885740.1, WP_068885732.1, WP_068885725.1, WP_068885574.1, WP_068888487.1, WP_068889040.1, WP_068889201.1, WP_068885856.1, WP_068885741.1, WP_068889205.1, WP_068889744.1, WP_068885870.1, WP_068889300.1, WP_068885869.1, WP_068888366.1, WP_068886310.1, WP_068886363.1, WP_068885731.1, WP_068889163.1, WP_068889203.1

Subsystem: Cell Envelope Biosynthesis